# RNA processing > RNA 3'-end processing > snRNA maturation > DSP snRNA processing complex > component DSP1

Organism: Helianthus annuus
Source: MapMan bin assignment (PLAZA 5.0)

Genes assigned to this bin (2):
- HanXRQChr04g0121291
- HanXRQChr12g0366411

Identifier: 16.3.2.1.1
Parent bin: RNA processing > RNA 3'-end processing > snRNA maturation > DSP snRNA processing complex
